Propanoate degradation in Pseudomonas abyssi

Class: Organic acid metabolism. Proteins placed by automatic annotation (unreviewed entries).

Member: aconitate hydratase (EC 4.2.1.3); 2-methylisocitrate dehydratase (EC 4.2.1.99). Genes: acnB (CNQ84_15270, A0A2A3MF16), ASB58_07135 (A0A395RAG0)
  citrate = D-threo-isocitrate [RHEA:10336]
  (2S,3R)-3-hydroxybutane-1,2,3-tricarboxylate = 2-methyl-cis-aconitate + H2O [RHEA:17941]
Member: methylisocitrate lyase (EC 4.1.3.30). Genes: prpB (CNQ84_19420, A0A2A3MCY7), prpB (ASB58_05890, A0A395R9T3)
  (2S,3R)-3-hydroxybutane-1,2,3-tricarboxylate = pyruvate + succinate [RHEA:16809]
